# Protein translocation > nucleus > nucleocytoplasmic transport > cargo receptor activities > export karyopherin (XPO1)

Organism: Erigeron canadensis
Source: MapMan bin assignment (PLAZA 5.0)

Genes assigned to this bin (2):
- ECA233G0696
- ECA232G3006

Identifier: 23.5.1.2.9
Parent bin: Protein translocation > nucleus > nucleocytoplasmic transport > cargo receptor activities
